One subsystem of Gut microbiome atlas model msp_0024, a genome-scale metabolic model of Hungatella effluvii (metagenomic species pangenome msp_0024): 9 reactions.
The model file names no subsystems; reactions are grouped by the subsystem or pathway that their identifiers have in BiGG, VMH, KEGG or MetaCyc, so a group may be only a fragment of its pathway.

1. Sphingomyelin cholinephosphohydrolase, EC 3.1.4.12
   H2O + Sphingomyelin -> Ceramide + Phosphocholine  (cytosol)

2. beta-D-Galactosyl-1,4-beta-D-glucosylceramide galactohydrolase, EC 3.2.1.23
   H2O + LacCer -> beta D-Galactose + Glucocerebroside  (cytosol)

3. D-Glucosyl-N-acylsphingosine glucohydrolase, EC 3.2.1.45
   H2O + Glucocerebroside -> D-Glucose + Ceramide  (cytosol)

4. Acylneuraminyl hydrolase, EC 3.2.1.18
   H2O + GM4 -> Neu5Ac + Cerebroside  (cytosol)

5. D-Galactosyl-N-acylsphingosine galactohydrolase, EC 3.2.1.46
   H2O + Cerebroside -> Galactose + Ceramide  (cytosol)

6. D-galactosyl-N-acylsphingosine galactohydrolase, EC 3.2.1.46
   H2O + Cerebroside -> Ceramide + beta D-Galactose  (cytosol)

7. Sulfatide sulfohydrolase, EC 3.1.6.1, 3.1.6.8
   H2O + Sulfatide -> Sulfate + H+ + Cerebroside  (cytosol)

8. beta-D-Galactosyl-1,4-beta-D-glucosylceramide galactohydrolase, EC 3.2.1.23
   H2O + LacCer -> Galactose + Glucocerebroside  (cytosol)

9. Digalactosylceramide galactohydrolase, EC 3.2.1.22
   H2O + Digalactosylceramide -> Galactose + Cerebroside  (cytosol)

Subsystem: Sphingolipid metabolism